Organism: Mycobacterium nebraskense. Proteins placed by automatic annotation (unreviewed entries).

Sub-pathway: L-serine from 3-phospho-D-glycerate
Step 1 of 3: phosphoglycerate dehydrogenase (EC 1.1.1.95); 2-oxoglutarate reductase (EC 1.1.1.399). Genes: AWC17_12525 (A0A0F5NC03)
  (2R)-3-phosphoglycerate + NAD(+) = 3-phosphooxypyruvate + NADH + H(+) [RHEA:12641]
  (R)-2-hydroxyglutarate + NAD(+) = 2-oxoglutarate + NADH + H(+) [RHEA:49612]
Step 2 of 3: phosphoserine transaminase (EC 2.6.1.52). Genes: serC (AWC17_25345, A0A0F5N546)
  O-phospho-L-serine + 2-oxoglutarate = 3-phosphooxypyruvate + L-glutamate [RHEA:14329]
  4-(phosphooxy)-L-threonine + 2-oxoglutarate = (R)-3-hydroxy-2-oxo-4-phosphooxybutanoate + L-glutamate [RHEA:16573]
Step 3 of 3: phosphoserine phosphatase (EC 3.1.3.3). Genes: AWC17_10015 (A0A1X1Z5G6)
  O-phospho-D-serine + H2O = D-serine + phosphate [RHEA:24873]
  O-phospho-L-serine + H2O = L-serine + phosphate [RHEA:21208]

Pathway: L-serine biosynthesis (amino-acid biosynthesis) in Mycobacterium nebraskense.
